Tetrahydrofolate biosynthesis in Cognatiyoonia sediminum

Class: Cofactor biosynthesis. Proteins placed by automatic annotation (unreviewed entries).

Sub-pathway: 7,8-dihydrofolate from 2-amino-4-hydroxy-6-hydroxymethyl-7,8-dihydropteridine diphosphate and 4-aminobenzoate
Step 1 of 2: dihydropteroate synthase (EC 2.5.1.15). Genes: SAMN05444003_1091 (A0A1M5MZQ4)
  (7,8-dihydropterin-6-yl)methyl diphosphate + 4-aminobenzoate = 7,8-dihydropteroate + diphosphate [RHEA:19949]
Step 2 of 2: tetrahydrofolate synthase (EC 6.3.2.17); dihydrofolate synthase (EC 6.3.2.12). Genes: SAMN05444003_1938 (A0A1M5PZS5)
  (6S)-5,6,7,8-tetrahydrofolyl-(gamma-L-Glu)(n) + L-glutamate + ATP = (6S)-5,6,7,8-tetrahydrofolyl-(gamma-L-Glu)(n+1) + ADP + phosphate + H(+) [RHEA:10580]
  7,8-dihydropteroate + L-glutamate + ATP = 7,8-dihydrofolate + ADP + phosphate + H(+) [RHEA:23584]
  10-formyltetrahydrofolyl-(gamma-L-Glu)(n) + L-glutamate + ATP = 10-formyltetrahydrofolyl-(gamma-L-Glu)(n+1) + ADP + phosphate + H(+) [RHEA:51904]
  (6R)-5,10-methylenetetrahydrofolyl-(gamma-L-Glu)(n) + L-glutamate + ATP = (6R)-5,10-methylenetetrahydrofolyl-(gamma-L-Glu)(n+1) + ADP + phosphate + H(+) [RHEA:51912]

Sub-pathway: 5,6,7,8-tetrahydrofolate from 7,8-dihydrofolate
Step 1 of 1: dihydrofolate reductase (EC 1.5.1.3). Genes: SAMN05444003_0050 (A0A1M5L1S3)
  (6S)-5,6,7,8-tetrahydrofolate + NADP(+) = 7,8-dihydrofolate + NADPH + H(+) [RHEA:15009]

Not placed at a step:
Other members. Genes: SAMN05444003_2632 (A0A1M5RJW7)
